MapMan bin: Cell cycle organisation > organelle division > plastid division > FtsZ ring placement > assembly factor (ARC3)
Species: Lupinus albus
Database: MapMan bin assignment (PLAZA 5.0)
Identifier: 13.6.1.2.4
Parent bin: Cell cycle organisation > organelle division > plastid division > FtsZ ring placement

Genes assigned to this bin (1):
- Lalb_Chr21g0306871
